jasmonic acid biosynthesis in Chlorella ohadii
Subsystem of Chlorella Ohadii GEM (fayazsoleymani/c_ohadii_GEM), a genome-scale metabolic model of Chlorella ohadii. It holds 7 reactions and 10 genes.

1. 3-oxoacyl CoA thiolase;3-ketoacyl-CoA thiolase, peroxisomal;OPC8-3-ketoacyl-CoA thiolase, EC 2.3.1.16
   CoA + 3-oxo-2-(cis-2'-pentenyl)-cyclopentane-1-(3-oxooctanoyl)-CoA => acetyl-CoA + 3-oxo-2-(cis-2'-pentenyl)-cyclopentane-1-hexanoyl-CoA  (cytoplasm)
   Genes: KAI7842236.1 or KAI7840879.1 or KAI7843663.1 or KAI7843662.1 or KAI7840880.1

2. 12-oxophytodienoate reductase, EC 1.3.1.42
   dinor-12-oxo-phytodienoate + NADPH + H+ => 8-[(1R,2R)-3-oxo-2-{(Z)-pent-2-enyl}cyclopentyl]octanoate + NADP+  (cytoplasm)
   Genes: KAI7840032.1 or KAI7846001.1

3. OPC8 acyl-CoA oxidase;fatty-acyl coenzyme A oxidase, EC 1.3.3.6
   3-oxo-2-(cis-2'-pentenyl)-cyclopentane-1-octanoyl-CoA + oxygen => 3-oxo-2-(cis-2'-pentenyl)-cyclopentane-1-(E-octa-2-enoyl)-CoA + hydrogen peroxide  (peroxisome)
   Genes: KAI7839891.1

4. OPC4-3-ketoacyl-CoA thiolase;3-ketoacyl-CoA thiolase, peroxisomal;3-oxoacyl CoA thiolase, EC 2.3.1.16
   CoA + 3-oxo-2-(cis-2'-pentenyl)-cyclopentane-1-(3-oxobutanoyl)-CoA => acetyl-CoA + (+)-7-epi-jasmonoyl-CoA  (cytoplasm)
   Genes: KAI7842236.1 or KAI7840879.1 or KAI7843663.1 or KAI7843662.1 or KAI7840880.1

5. OPC6 acyl-CoA oxidase;fatty-acyl coenzyme A oxidase, EC 1.3.3.6
   oxygen + 3-oxo-2-(cis-2'-pentenyl)-cyclopentane-1-hexanoyl-CoA => 3-oxo-2-(cis-2'-pentenyl)-cyclopentane-1-(E-hexa-2-enoyl)-CoA + hydrogen peroxide  (peroxisome)
   Genes: KAI7839891.1

6. 3-oxoacyl CoA thiolase;3-ketoacyl-CoA thiolase, peroxisomal;OPC6-3-ketoacyl-CoA thiolase, EC 2.3.1.16
   CoA + 3-oxo-2-(cis-2'-pentenyl)-cyclopentane-1-(3-oxohexanoyl)-CoA => acetyl-CoA + 3-oxo-2-(cis-2'-pentenyl)-cyclopentane-1-butanoyl-CoA  (cytoplasm)
   Genes: KAI7842236.1 or KAI7840879.1 or KAI7843663.1 or KAI7843662.1 or KAI7840880.1

7. 3-oxo-2-(2'-[Z]-pentenyl)cyclopentane-1-octanoate CoA ligase
   ATP + CoA + 8-[(1R,2R)-3-oxo-2-{(Z)-pent-2-enyl}cyclopentyl]octanoate => AMP + diphosphate + 3-oxo-2-(cis-2'-pentenyl)-cyclopentane-1-octanoyl-CoA  (lysosomeVacuole)
   Genes: KAI7846029.1 or KAI7843215.1